MapMan bin: Vesicle trafficking > post-Golgi trafficking > vesicle tethering > GARP/EARP complexes > component VPS51/UNH
Species: Elaeis guineensis
Database: MapMan bin assignment (PLAZA 5.0)
Identifier: 22.3.4.8.1
Parent bin: Vesicle trafficking > post-Golgi trafficking > vesicle tethering > GARP/EARP complexes

Genes assigned to this bin (3):
- p5.00_sc00025_p0091
- p5.00_sc07582_p0001
- p5.00_sc00025_p0092
